Glucagon signaling pathway - Mandrillus leucophaeus (drill)
KEGG pathway mleu04922
Organism: Mandrillus leucophaeus (drill) (Eukaryotes > Animals > Mammals > Primates)
The steps and any description are KEGG's general ones. This genome's genes are matched to them by orthology.
Class: Organismal Systems > Endocrine system

Interactions and regulation (reference wiring, genes placed by orthology)
  Key: -> activation, -| inhibition, => induced expression, =| repressed expression, --- binding, -+- dissociation, ..> indirect effect, -/- lost interaction, ... state change.
  AKT3/AKT1/AKT2 -> PDE3B
  PDE3B -| 3',5'-Cyclic AMP
  3',5'-Cyclic AMP -> PRKACG/PRKACB/PRKACA
  PRKACG/PRKACB/PRKACA -> CREB1 group (CREB1, ATF2, ATF4, CREB3L3, CREB3, CREB3L2, CREB3L4, CREB3L1, CREB5); ITPR1/ITPR2/ITPR3; PFKFB1; the complex of PHKB group (PHKB, PHKA2, PHKA1, PHKG1, PHKG2) + CALM2 group (CALM2, CALML4, CALM3, CALM1, CALML3, CALML5, CALML6) (phosphorylation)
  PRKACG/PRKACB/PRKACA -| SIK2; GYS2/GYS1; PKM/105553682 [PK] (phosphorylation)
  PRKACG/PRKACB/PRKACA -> PPP4R3A group (PPP4R3A, PPP4R3B, PPP4C, 105532152 [SMEK]); PRKAA1 group (PRKAA1, PRKAA2, PRKAB1, PRKAB2, PRKAG3, PRKAG2, PRKAG1) (indirect effect)
  CREB1 group ... CREB1 group
  PPP4R3A group -| CRTC2 (dephosphorylation)
  CRTC2 ... CRTC2
  SIK2 -| CRTC2 (phosphorylation)
  PRKAA1 group -| ACACA/105534647 [ACACB] (phosphorylation)
  the complex of PHKB group + CALM2 group -> PYGB/PYGM/PYGL (phosphorylation)
  the complex of CREB1 group + CRTC2 + EP300/CREBBP => PPARGC1A; SIK1; G6PC3/G6PC2/G6PC1; PCK2/PCK1; CPT1A/CPT1B/CPT1C
  PPARGC1A ... PPARGC1A
  SIK1 -| CRTC2 (phosphorylation)
  GCG -> GCGR
  GCGR -> 105548339 [GNAS]/105548340 [GNAS]; GNAQ
  GNAQ -> PLCB2 group (PLCB2, PLCB3, PLCB1, PLCB4)
  PLCB2 group -> D-myo-Inositol 1,4,5-trisphosphate
  D-myo-Inositol 1,4,5-trisphosphate -> ITPR1/ITPR2/ITPR3
  105548339 [GNAS]/105548340 [GNAS] -> ADCY2
  ADCY2 -> 3',5'-Cyclic AMP
  Calcium cation -> CAMK2B group (CAMK2B, CAMK2A, CAMK2G, CAMK2D); PPP3CA group (PPP3CA, PPP3CC, PPP3CB, PPP3R2)
  PPP3CA group -> CRTC2 (dephosphorylation)
  CAMK2B group -> FOXO1 (phosphorylation, indirect effect)
  FOXO1 ... FOXO1
  the complex of PPARGC1A + PPARA => G6PC3/G6PC2/G6PC1; PCK2/PCK1; CPT1A/CPT1B/CPT1C
  the complex of PPARGC1A + FOXO1 => G6PC3/G6PC2/G6PC1; PCK2/PCK1; CPT1A/CPT1B/CPT1C
  Malonyl-CoA -| CPT1A/CPT1B/CPT1C
  PRMT1/105546715 [PRMT1] -> FOXO1
  beta-D-Fructose 2,6-bisphosphate -> PFKP/PFKM/PFKL
  beta-D-Fructose 2,6-bisphosphate -| FBP1/FBP2

Genes
  105530691: L-lactate dehydrogenase B chain-like isoform X1 [K00016; EC 1.1.1.27]
  LDHB (105531869): L-lactate dehydrogenase B chain [K00016; EC 1.1.1.27]
  105538632: L-lactate dehydrogenase A chain isoform X1 [K00016; EC 1.1.1.27]
  LDHAL6B (105541913): L-lactate dehydrogenase A-like 6B isoform X1 [K00016; EC 1.1.1.27]
  105544892: L-lactate dehydrogenase B chain isoform X1 [K00016; EC 1.1.1.27]
  105545075: L-lactate dehydrogenase A chain-like isoform X1 [K00016; EC 1.1.1.27]
  LDHAL6A (105548741): L-lactate dehydrogenase A-like 6A isoform X1 [K00016; EC 1.1.1.27]
  LDHC (105548742): L-lactate dehydrogenase C chain isoform X1 [K00016; EC 1.1.1.27]
  LDHA (105548773): L-lactate dehydrogenase A chain [K00016; EC 1.1.1.27]
  PDHA2 (105549604): pyruvate dehydrogenase E1 component subunit alpha, testis-specific form, mitochondrial isoform X1 [K00161; EC 1.2.4.1]
  PDHA1 (105550780): pyruvate dehydrogenase E1 component subunit alpha, somatic form, mitochondrial [K00161; EC 1.2.4.1]
  105552202: pyruvate dehydrogenase E1 component subunit alpha, somatic form, mitochondrial [K00161; EC 1.2.4.1]
  PDHB (105552661): pyruvate dehydrogenase E1 component subunit beta, mitochondrial isoform X1 [K00162; EC 1.2.4.1]
  PYGB (105548723): glycogen phosphorylase, brain form [K00688; EC 2.4.1.1]
  PYGM (105549112): glycogen phosphorylase, muscle form isoform X1 [K00688; EC 2.4.1.1]
  PYGL (105553616): glycogen phosphorylase, liver form [K00688; EC 2.4.1.1]
  GYS2 (105531538): glycogen [starch] synthase, liver isoform X1 [K00693; EC 2.4.1.11]
  GYS1 (105539163): glycogen [starch] synthase, muscle isoform X1 [K00693; EC 2.4.1.11]
  PFKP (105530388): 6-phosphofructokinase 1 [K00850; EC 2.7.1.11]
  PFKM (105544941): 6-phosphofructokinase 1 [K00850; EC 2.7.1.11]
  PFKL (105555537): 6-phosphofructokinase 1 [K00850; EC 2.7.1.11]
  PHKG1 (105530983): phosphorylase b kinase gamma catalytic chain, skeletal muscle/heart isoform isoform X1 [K00871; EC 2.7.11.19]
  PHKG2 (105541453): phosphorylase b kinase gamma catalytic chain, liver/testis isoform isoform X1 [K00871; EC 2.7.11.19]
  PKM (105538680): pyruvate kinase PKM isoform X1 [K00873; EC 2.7.1.40]
  105553682: pyruvate kinase PKM-like isoform X1 [K00873; EC 2.7.1.40]
  G6PC3 (105543793): glucose-6-phosphatase 3 isoform X1 [K01084; EC 3.1.3.9]
  G6PC2 (105545290): glucose-6-phosphatase 2 [K01084; EC 3.1.3.9]
  G6PC1 (105552932): glucose-6-phosphatase [K01084; EC 3.1.3.9]
  PCK2 (105532712): phosphoenolpyruvate carboxykinase [GTP], mitochondrial isoform X1 [K01596; EC 4.1.1.32]
  PCK1 (105538322): phosphoenolpyruvate carboxykinase, cytosolic [GTP] [K01596; EC 4.1.1.32]
  105530911: LOW QUALITY PROTEIN: phosphoglycerate mutase 1-like [K01834; EC 5.4.2.11]
  105534833: phosphoglycerate mutase 1-like isoform X1 [K01834; EC 5.4.2.11]
  PGAM2 (105541938): phosphoglycerate mutase 2 [K01834; EC 5.4.2.11]
  105548120: LOW QUALITY PROTEIN: phosphoglycerate mutase 1-like [K01834; EC 5.4.2.11]
  PGAM1 (105554091): phosphoglycerate mutase 1 [K01834; EC 5.4.2.11]
  105534647: acetyl-CoA carboxylase / biotin carboxylase 2 [K01946; EC 6.4.1.2, 6.3.4.14, 2.1.3.15]
  CALM2 (105528838): calmodulin isoform X1 [K02183]
  CALML4 (105530955): LOW QUALITY PROTEIN: calmodulin-like protein 4 [K02183]
  CALM3 (105531569): calmodulin isoform X1 [K02183]
  CALM1 (105535291): calmodulin isoform X1 [K02183]
  CALML3 (105535727): calmodulin-like protein 3 [K02183]
  CALML5 (105535728): calmodulin-like protein 5 [K02183]
  CALML6 (105544662): calmodulin-like protein 6 isoform X1 [K02183]
  FBP1 (105536605): fructose-1,6-bisphosphatase 1 [K03841; EC 3.1.3.11]
  FBP2 (105536607): fructose-1,6-bisphosphatase isozyme 2 [K03841; EC 3.1.3.11]
  PRKACG (105532068): cAMP-dependent protein kinase catalytic subunit gamma [K04345; EC 2.7.11.11]
  PRKACB (105538055): cAMP-dependent protein kinase catalytic subunit beta isoform X1 [K04345; EC 2.7.11.11]
  PRKACA (105540992): cAMP-dependent protein kinase catalytic subunit alpha isoform X1 [K04345; EC 2.7.11.11]
  PPP3CA (105529928): serine/threonine-protein phosphatase 2B catalytic subunit alpha isoform isoform X1 [K04348; EC 3.1.3.16]
  PPP3CC (105531014): serine/threonine-protein phosphatase 2B catalytic subunit gamma isoform isoform X1 [K04348; EC 3.1.3.16]
  PPP3CB (105547498): serine/threonine-protein phosphatase 2B catalytic subunit beta isoform isoform X1 [K04348; EC 3.1.3.16]
  ATF4 (105538852): cyclic AMP-dependent transcription factor ATF-4 isoform X1 [K04374]
  ATF2 (105548041): cyclic AMP-dependent transcription factor ATF-2 isoform X1 [K04450]
  AKT3 (105540494): RAC-gamma serine/threonine-protein kinase isoform X1 [K04456; EC 2.7.11.1]
  AKT1 (105541755): RAC-alpha serine/threonine-protein kinase [K04456; EC 2.7.11.1]
  AKT2 (105542359): RAC-beta serine/threonine-protein kinase [K04456; EC 2.7.11.1]
  EP300 (105538831): histone acetyltransferase p300 isoform X1 [K04498; EC 2.3.1.48]
  CREBBP (105541509): CREB-binding protein [K04498; EC 2.3.1.48]
  CAMK2B (105541945): calcium/calmodulin-dependent protein kinase type II subunit beta [K04515; EC 2.7.11.17]
  CAMK2A (105543432): calcium/calmodulin-dependent protein kinase type II subunit alpha isoform X1 [K04515; EC 2.7.11.17]
  CAMK2G (105547509): calcium/calmodulin-dependent protein kinase type II subunit gamma [K04515; EC 2.7.11.17]
  CAMK2D (105551865): calcium/calmodulin-dependent protein kinase type II subunit delta [K04515; EC 2.7.11.17]
  GCGR (105549938): glucagon receptor [K04583]
  105548339: guanine nucleotide-binding protein G(s) subunit alpha isoforms XLas isoform X1 [K04632]
  105548340: neuroendocrine secretory protein 55 [K04632]
  GNAQ (105542500): guanine nucleotide-binding protein G(q) subunit alpha [K04634]
  ITPR1 (105528641): inositol 1,4,5-trisphosphate receptor type 1 [K04958]
  ITPR2 (105555461): inositol 1,4,5-trisphosphate receptor type 2 [K04959]
  ITPR3 (105544182): inositol 1,4,5-trisphosphate receptor type 3 isoform X1 [K04960]
  GCG (105547416): glucagon [K05259]
  PLCB2 (105546224): 1-phosphatidylinositol 4,5-bisphosphate phosphodiesterase beta-2 [K05858; EC 3.1.4.11]
  PLCB3 (105549095): 1-phosphatidylinositol 4,5-bisphosphate phosphodiesterase beta-3 isoform X1 [K05858; EC 3.1.4.11]
  PLCB1 (105552818): 1-phosphatidylinositol 4,5-bisphosphate phosphodiesterase beta-1 [K05858; EC 3.1.4.11]
  PLCB4 (105553023): 1-phosphatidylinositol 4,5-bisphosphate phosphodiesterase beta-4 [K05858; EC 3.1.4.11]
  CREB1 (105549382): cyclic AMP-responsive element-binding protein 1 isoform X1 [K05870]
  PPP3R2 (105546762): calcineurin subunit B type 2 [K06268]
  PHKB (105546050): phosphorylase kinase alpha/beta subunit [K07190]
  PHKA2 (105550783): phosphorylase kinase alpha/beta subunit [K07190]
  PHKA1 (105552526): phosphorylase kinase alpha/beta subunit [K07190]
  PRKAA1 (105529209): 5'-AMP-activated protein kinase catalytic subunit alpha-1 [K07198; EC 2.7.11.31]
  PRKAA2 (105534954): 5'-AMP-activated protein kinase catalytic subunit alpha-2 [K07198; EC 2.7.11.31]
  PRKAB1 (105527920): 5'-AMP-activated protein kinase subunit beta-1 [K07199]
  PRKAB2 (105550295): 5'-AMP-activated protein kinase subunit beta-2 [K07199]
  PRKAG3 (105528047): 5'-AMP-activated protein kinase subunit gamma-3 [K07200]
  PRKAG2 (105542686): 5'-AMP-activated protein kinase subunit gamma-2 isoform X1 [K07200]
  PRKAG1 (105544908): 5'-AMP-activated protein kinase subunit gamma-1 isoform X1 [K07200]
  FOXO1 (105546932): forkhead box protein O1 [K07201]
  PPARGC1A (105547650): peroxisome proliferator-activated receptor gamma coactivator 1-alpha isoform X1 [K07202]
  PPARA (105542493): peroxisome proliferator-activated receptor alpha [K07294]
  SLC2A1 (105555046): solute carrier family 2, facilitated glucose transporter member 1 [K07299]
  SLC2A2 (105552594): solute carrier family 2, facilitated glucose transporter member 2 [K07593]
  ADCY2 (105535662): adenylate cyclase type 2 [K08042; EC 4.6.1.1]
  CPT1A (105544526): carnitine O-palmitoyltransferase 1, liver isoform [K08765; EC 2.3.1.21]
  CREB5 (105533710): cyclic AMP-responsive element-binding protein 5 isoform X1 [K09047]
  CREB3L3 (105530028): LOW QUALITY PROTEIN: cyclic AMP-responsive element-binding protein 3-like protein 3 [K09048]
  CREB3 (105539715): cyclic AMP-responsive element-binding protein 3 [K09048]
  CREB3L2 (105550535): cyclic AMP-responsive element-binding protein 3-like protein 2 [K09048]
  CREB3L4 (105554054): cyclic AMP-responsive element-binding protein 3-like protein 4 [K09048]
  CREB3L1 (105554841): cyclic AMP-responsive element-binding protein 3-like protein 1 [K09048]
  ACACA (105546896): acetyl-CoA carboxylase 1 isoform X1 [K11262; EC 6.4.1.2, 6.3.4.14, 2.1.3.15]
  SIRT1 (105549497): NAD-dependent protein deacetylase sirtuin-1 isoform X1 [K11411; EC 2.3.1.286]
  PRMT1 (105528975): protein arginine N-methyltransferase 1 isoform X1 [K11434; EC 2.1.1.319]
  105546715: LOW QUALITY PROTEIN: protein arginine N-methyltransferase 1-like [K11434; EC 2.1.1.319]
  GCK (105541943): glucokinase [K12407; EC 2.7.1.2]
  PDE3B (105553482): cGMP-inhibited 3',5'-cyclic phosphodiesterase B [K13296; EC 3.1.4.17]
  PPP4C (105541410): serine/threonine-protein phosphatase 4 catalytic subunit [K15423; EC 3.1.3.16]
  SIK2 (105537398): serine/threonine-protein kinase SIK2 isoform X1 [K16311; EC 2.7.11.1]
  CRTC2 (105554056): CREB-regulated transcription coactivator 2 isoform X1 [K16333]
  105532152: protein phosphatase 4 regulatory subunit 3 [K17491]
  PPP4R3A (105547965): protein phosphatase 4 regulatory subunit 3 [K17491]
  PPP4R3B (105551338): protein phosphatase 4 regulatory subunit 3 [K17491]
  SIK1 (105555550): LOW QUALITY PROTEIN: serine/threonine-protein kinase SIK1 [K19008; EC 2.7.11.1]
  PFKFB1 (105548115): 6-phosphofructo-2-kinase / fructose-2,6-biphosphatase 1 [K19028; EC 2.7.1.105, 3.1.3.46]
  CPT1B (105543613): carnitine O-palmitoyltransferase 1, muscle isoform [K19523; EC 2.3.1.21]
  CPT1C (105529018): carnitine O-palmitoyltransferase 1, brain isoform [K19524; EC 2.3.1.21]
